Lysine biosynthesis in Nitratiruptor SB155-2

Genome GCF_000010325.1 (Campylobacterota); 10 of 12 orthologous groups present.

- MetL1, Aspartate kinase (COG0527; EC 2.7.2.4): NIS_RS06115 (WP_041354039.1, 401 aa)
- Asd, Aspartate-semialdehyde dehydrogenase (COG0136; EC 1.2.1.11): NIS_RS02690 (WP_012081865.1, 342 aa)
- DapA, 4-hydroxy-tetrahydrodipicolinate synthase (COG0329; EC 4.3.3.7): NIS_RS03835 (WP_012082076.1, 294 aa)
- DapB, 4-hydroxy-tetrahydrodipicolinate reductase (COG0289; EC 1.17.1.8): NIS_RS08245 (WP_012082918.1, 254 aa)
- DapD, Tetrahydrodipicolinate N-succinyltransferase (COG2171; EC 2.3.1.117): NIS_RS08735 (WP_012083012.1, 393 aa)
- AbgB, N-acetyldiaminopimelate deacetylase (COG1473; EC 3.5.1.47): NIS_RS09405 (WP_012083136.1, 401 aa)
- DapF, Diaminopimelate epimerase (COG0253; EC 5.1.1.7): NIS_RS00535 (WP_011979645.1, 250 aa)
- LysA, Diaminopimelate decarboxylase (COG0019; EC 4.1.1.20): NIS_RS02085 (WP_012081764.1, 400 aa), NIS_RS02745 (WP_012081875.1, 443 aa), NIS_RS06965 (WP_012082668.1, 382 aa)
- LysX, LysW-2-aminoadipate ligase (COG0189; EC 6.3.2.43): NIS_RS04835 (WP_012082266.1, 299 aa), NIS_RS04840 (WP_012082267.1, 474 aa)
- Saccharopine reductase, EC 1.5.1.10 (COG1748): NIS_RS06955 (WP_012082666.1, 404 aa)
Not found in this genome: ARO8 (COG1167), Lys2b (COG3320)
